Protoheme biosynthesis in Vreelandella nigrificans

Class: Porphyrin-containing compound metabolism. Proteins placed by automatic annotation (unreviewed entries).

Sub-pathway: protoheme from protoporphyrin-IX
Step 1 of 1: protoporphyrin ferrochelatase (EC 4.98.1.1); coproporphyrin ferrochelatase (EC 4.99.1.9). Genes: hemH (CPA45_18795, A0A2A4HJ01)
  heme b + 2 H(+) = protoporphyrin IX + Fe(2+) [RHEA:22584]
  Fe-coproporphyrin III + 2 H(+) = coproporphyrin III + Fe(2+) [RHEA:49572]

Not placed at a step:
Other members. Genes: CPA45_08875 (A0A2A4HN41)
